Organism: Amanita thiersii Skay4041. Proteins placed by automatic annotation (unreviewed entries).

Member: UDP-N-acetylglucosamine--dolichyl-phosphate N-acetylglucosaminephosphotransferase (EC 2.7.8.15). Genes: AMATHDRAFT_53586 (A0A2A9NZD9)
  a di-trans,poly-cis-dolichyl phosphate + UDP-N-acetyl-alpha-D-glucosamine = an N-acetyl-alpha-D-glucosaminyl-diphospho-di-trans,poly-cis-dolichol + UMP [RHEA:13289]
Member: dolichyl-phosphate-mannose--protein mannosyltransferase (EC 2.4.1.109). Genes: AMATHDRAFT_61467 (A0A2A9NR84)
  a di-trans,poly-cis-dolichyl beta-D-mannosyl phosphate + L-seryl-[protein] = 3-O-(alpha-D-mannosyl)-L-seryl-[protein] + a di-trans,poly-cis-dolichyl phosphate + H(+) [RHEA:17377]
  a di-trans,poly-cis-dolichyl beta-D-mannosyl phosphate + L-threonyl-[protein] = 3-O-(alpha-D-mannosyl)-L-threonyl-[protein] + a di-trans,poly-cis-dolichyl phosphate + H(+) [RHEA:53396]
Member: dolichyl-phosphate beta-D-mannosyltransferase (EC 2.4.1.83). Genes: AMATHDRAFT_60469 (A0A2A9NI88)
  a di-trans,poly-cis-dolichyl phosphate + GDP-alpha-D-mannose = a di-trans,poly-cis-dolichyl beta-D-mannosyl phosphate + GDP [RHEA:21184]
Member: dolichyl-diphosphooligosaccharide--protein glycotransferase (EC 2.4.99.18). Genes: AMATHDRAFT_60146 (A0A2A9NRR2)
  a di-trans,poly-cis-dolichyl diphosphooligosaccharide + L-asparaginyl-[protein] = N(4)-(oligosaccharide-(1->4)-N-acetyl-beta-D-glucosaminyl-(1->4)-N-acetyl-beta-D-glucosaminyl)-L-asparaginyl-[protein] + a di-trans,poly-cis-dolichyl diphosphate + H(+) [RHEA:22980]
Member: GDP-Man:Man1GlcNAc2-PP-dolichol alpha-1,3-mannosyltransferase (EC 2.4.1.132); GDP-Man:Man2GlcNAc2-PP-dolichol alpha-1,6-mannosyltransferase (EC 2.4.1.257). Genes: AMATHDRAFT_1212 (A0A2A9NZM3)
  a beta-D-Man-(1->4)-beta-D-GlcNAc-(1->4)-alpha-D-GlcNAc-diphospho-di-trans,poly-cis-dolichol + GDP-alpha-D-mannose = an alpha-D-Man-(1->3)-beta-D-Man-(1->4)-beta-D-GlcNAc-(1->4)-alpha-D-GlcNAc-diphospho-di-trans,poly-cis-dolichol + GDP + H(+) [RHEA:29515]
  an alpha-D-Man-(1->3)-beta-D-Man-(1->4)-beta-D-GlcNAc-(1->4)-alpha-D-GlcNAc-diphospho-di-trans,poly-cis-dolichol + GDP-alpha-D-mannose = an alpha-D-Man-(1->3)-[alpha-D-Man-(1->6)]-beta-D-Man-(1->4)-beta-D-GlcNAc-(1->4)-alpha-D-GlcNAc-diphospho-di-trans,poly-cis-dolichol + GDP + H(+) [RHEA:29519]
Member: GDP-Man:Man3GlcNAc2-PP-dolichol alpha-1,2-mannosyltransferase (EC 2.4.1.131). Genes: AMATHDRAFT_83542 (A0A2A9NV84)
  an alpha-D-Man-(1->3)-[alpha-D-Man-(1->6)]-beta-D-Man-(1->4)-beta-D-GlcNAc-(1->4)-alpha-D-GlcNAc-diphospho-di-trans,poly-cis-dolichol + 2 GDP-alpha-D-mannose = an alpha-D-Man-(1->2)-alpha-D-Man-(1->2)-alpha-D-Man-(1->3)-[alpha-D-Man-(1->6)]-beta-D-Man-(1->4)-beta-D-GlcNAc-(1->4)-alpha-D-GlcNAc-diphospho-di-trans,poly-cis-dolichol + 2 GDP + 2 H(+) [RHEA:29523]
Member: dolichyl-P-Man:Man5GlcNAc2-PP-dolichol alpha-1,3-mannosyltransferase (EC 2.4.1.258). Genes: AMATHDRAFT_140211 (A0A2A9NSY2)
  an alpha-D-Man-(1->2)-alpha-D-Man-(1->2)-alpha-D-Man-(1->3)-[alpha-D-Man-(1->6)]-beta-D-Man-(1->4)-beta-D-GlcNAc-(1->4)-alpha-D-GlcNAc-diphospho-di-trans,poly-cis-dolichol + a di-trans,poly-cis-dolichyl beta-D-mannosyl phosphate = an alpha-D-Man-(1->2)-alpha-D-Man-(1->2)-alpha-D-Man-(1->3)-[alpha-D-Man-(1->3)-alpha-D-Man-(1->6)]-beta-D-Man-(1->4)-beta-D-GlcNAc-(1->4)-alpha-D-GlcNAc-diphospho-di-trans,poly-cis-dolichol + a di-trans,poly-cis-dolichyl phosphate + H(+) [RHEA:29527]
Member: dolichyl-P-Man:Man7GlcNAc2-PP-dolichol alpha-1,6-mannosyltransferase (EC 2.4.1.260). Genes: AMATHDRAFT_4369 (A0A2A9NNY7)
  an alpha-D-Man-(1->2)-alpha-D-Man-(1->2)-alpha-D-Man-(1->3)-[alpha-D-Man-(1->2)-alpha-D-Man-(1->3)-alpha-D-Man-(1->6)]-beta-D-Man-(1->4)-beta-D-GlcNAc-(1->4)-alpha-D-GlcNAc-diphospho-di-trans,poly-cis-dolichol + a di-trans,poly-cis-dolichyl beta-D-mannosyl phosphate = an alpha-D-Man-(1->2)-alpha-D-Man-(1->2)-alpha-D-Man-(1->3)-[alpha-D-Man-(1->2)-alpha-D-Man-(1->3)-[alpha-D-Man-(1->6)]-alpha-D-Man-(1->6)]-beta-D-Man-(1->4)-beta-D-GlcNAc-(1->4)-alpha-D-GlcNAc-diphospho-di-trans,poly-cis-dolichol + a di-trans,poly-cis-dolichyl phosphate + H(+) [RHEA:29535]
Member: dolichyl-P-Glc:Glc1Man9GlcNAc2-PP-dolichol alpha-1,3-glucosyltransferase (EC 2.4.1.265). Genes: AMATHDRAFT_74964 (A0A2A9NKB5)
  an alpha-D-Glc-(1->3)-alpha-D-Man-(1->2)-alpha-D-Man-(1->2)-alpha-D-Man-(1->3)-[alpha-D-Man-(1->2)-alpha-D-Man-(1->3)-[alpha-D-Man-(1->2)-alpha-D-Man-(1->6)]-alpha-D-Man-(1->6)]-beta-D-Man-(1->4)-beta-D-GlcNAc-(1->4)-alpha-D-GlcNAc-diphospho-di-trans,poly-cis-dolichol + a di-trans,poly-cis-dolichyl beta-D-glucosyl phosphate = an alpha-D-Glc-(1->3)-alpha-D-Glc-(1->3)-alpha-D-Man-(1->2)-alpha-D-Man-(1->2)-alpha-D-Man-(1->3)-[alpha-D-Man-(1->2)-alpha-D-Man-(1->3)-[alpha-D-Man-(1->2)-alpha-D-Man-(1->6)]-alpha-D-Man-(1->6)]-beta-D-Man-(1->4)-beta-D-GlcNAc-(1->4)-alpha-D-GlcNAc-diphospho-di-trans,poly-cis-dolichol + a di-trans,poly-cis-dolichyl phosphate + H(+) [RHEA:31307]
Member: dolichyl-phosphate-mannose--protein mannosyltransferase (EC 2.4.1.109). Genes: AMATHDRAFT_156370 (A0A2A9N7K1), AMATHDRAFT_68134 (A0A2A9NG54)
  a di-trans,poly-cis-dolichyl beta-D-mannosyl phosphate + L-threonyl-[protein] = 3-O-(alpha-D-mannosyl)-L-threonyl-[protein] + a di-trans,poly-cis-dolichyl phosphate + H(+) [RHEA:53396]
  a di-trans,poly-cis-dolichyl beta-D-mannosyl phosphate + L-seryl-[protein] = 3-O-(alpha-D-mannosyl)-L-seryl-[protein] + a di-trans,poly-cis-dolichyl phosphate + H(+) [RHEA:17377]
Other members. Genes: AMATHDRAFT_76926 (A0A2A9NAH1), AMATHDRAFT_61461 (A0A2A9NI28), AMATHDRAFT_67505 (A0A2A9NIK0), AMATHDRAFT_76880 (A0A2A9NKE7), AMATHDRAFT_57148 (A0A2A9NSA6), AMATHDRAFT_135772 (A0A2A9NV08), AMATHDRAFT_139280 (A0A2A9NWL1), AMATHDRAFT_139628 (A0A2A9NXC8), AMATHDRAFT_54790 (A0A2A9NZN5), AMATHDRAFT_136526 (A0A2A9P0K8), AMATHDRAFT_135819 (A0A2A9P1B4)

Pathway: protein glycosylation (protein modification) in Amanita thiersii Skay4041.
